L-lysine degradation via saccharopine pathway in Pseudomonas orientalis

Class: Amino-acid degradation. Proteins placed by automatic annotation (unreviewed entries).

Sub-pathway: glutaryl-CoA from L-lysine
Step 6 of 6: dihydrolipoyllysine-residue succinyltransferase (EC 2.3.1.61). Genes: SAMN04490197_5663 (A0A1H2I6I8)
  N(6)-[(R)-dihydrolipoyl]-L-lysyl-[protein] + succinyl-CoA = N(6)-[(R)-S(8)-succinyldihydrolipoyl]-L-lysyl-[protein] + CoA [RHEA:15213]
